Organism: Corynebacterium lizhenjunii. Proteins placed by automatic annotation (unreviewed entries).

Sub-pathway: L-tryptophan from chorismate
Step 1 of 5: anthranilate synthase (EC 4.1.3.27). Genes: G7Y31_11695 (A0A7T0KFI5)
  chorismate + L-glutamine = anthranilate + pyruvate + L-glutamate + H(+) [RHEA:21732]
Step 2 of 5: anthranilate phosphoribosyltransferase (EC 2.4.2.18). Genes: trpD (G7Y31_11705, A0A7T0KF20)
  N-(5-phospho-beta-D-ribosyl)anthranilate + diphosphate = 5-phospho-alpha-D-ribose 1-diphosphate + anthranilate [RHEA:11768]
Step 4 of 5: indole-3-glycerol-phosphate synthase (EC 4.1.1.48). Genes: G7Y31_07745 (A0A7T0KDP0)
  1-(2-carboxyphenylamino)-1-deoxy-D-ribulose 5-phosphate + H(+) = (1S,2R)-1-C-(indol-3-yl)glycerol 3-phosphate + CO2 + H2O [RHEA:23476]
Step 4 of 5: indole-3-glycerol-phosphate synthase (EC 4.1.1.48); phosphoribosylanthranilate isomerase (EC 5.3.1.24). Genes: trpCF (G7Y31_11710, A0A7T0PBY1)
  1-(2-carboxyphenylamino)-1-deoxy-D-ribulose 5-phosphate + H(+) = (1S,2R)-1-C-(indol-3-yl)glycerol 3-phosphate + CO2 + H2O [RHEA:23476]
  N-(5-phospho-beta-D-ribosyl)anthranilate = 1-(2-carboxyphenylamino)-1-deoxy-D-ribulose 5-phosphate [RHEA:21540]
Step 5 of 5: tryptophan synthase (EC 4.2.1.20). Genes: trpA (G7Y31_11720, A0A7T0KEN1), trpB (G7Y31_11715, A0A7T0P9U6)
  (1S,2R)-1-C-(indol-3-yl)glycerol 3-phosphate + L-serine = D-glyceraldehyde 3-phosphate + L-tryptophan + H2O [RHEA:10532]

Pathway: L-tryptophan biosynthesis (amino-acid biosynthesis) in Corynebacterium lizhenjunii.
